Pyruvate metabolism in Actinotignum sanguinis
Subsystem of 1445614.3 (emmamglass/ProbioticsAndWomensHealth), a genome-scale metabolic model of Actinotignum sanguinis. It holds 6 reactions and 8 genes.
The model file names no subsystems; reactions are grouped by the subsystem or pathway that their identifiers have in BiGG, VMH, KEGG or MetaCyc, so a group may be only a fragment of its pathway.
Gene identifiers with a prefix, such as asg:FB03_08935, appear to be sequence matches in KEGG and can belong to other species.

1. 'malic' enzyme (rxn37872_c), EC 1.1.1.38, 1.1.1.39
   L-Malate + NAD <-> NADH + CO2 + Pyruvate  (cytosol)
   Genes: asg:FB03_08935

2. Pyruvate Formate Lyase (rxn34258_c), EC 2.3.1.54
   Pyruvate + CoA <-> Acetyl-CoA + Formate  (cytosol)
   Genes: asg:FB03_03545 or asg:FB03_03550

3. Ppdk (rxn20655_c), EC 2.7.9.1
   ATP + Phosphate + Pyruvate -> PPi + AMP + Phosphoenolpyruvate + 2 H+  (cytosol)
   Genes: asg:FB03_05470

4. Phosphoenolpyruvate Carboxylase (rxn32421_c), EC 4.1.1.31
   H2O + CO2 + Phosphoenolpyruvate <-> Phosphate + Oxaloacetate + H+  (cytosol)
   Genes: asg:FB03_02195

5. NTP:pyruvate O2-phosphotransferase (rxn01667_c), EC 2.7.1.40
   NTP + Pyruvate <-> NDP + Phosphoenolpyruvate + H+  (cytosol)
   Genes: asg:FB03_01950

6. Glyoxalase Ii (rxn33079_c), EC 3.1.2.6
   (R)-S-Lactoylglutathione + H2O <-> GSH + D-Lactate + H+  (cytosol)
   Genes: capr:EQM14_13845 or asg:FB03_01625

Genes: asg:FB03_03545, asg:FB03_03550, asg:FB03_08935, capr:EQM14_13845, asg:FB03_01625, asg:FB03_05470, asg:FB03_02195, asg:FB03_01950